Organism: Solanum tuberosum
Source: MapMan bin assignment (Mercator4 v7, UniTato)

Subgroup 1 (1):
Soltu.DM.10G030100

Subgroup 2 (2):
Soltu.DM.04G021230 Soltu.DM.06G029010

MapMan bin: 14 > 3 > 2 > 1
Identifier: 14.3.2.1
Parent bin: 14 > 3 > 2
Child terms with annotated genes: 14 > 3 > 2 > 1 > 2 (1); 14 > 3 > 2 > 1 > 1 (2)
